EMBL GEMs Jatrophihabitans endophyticus DSM 45627: Galactose metabolism
Organism: Jatrophihabitans endophyticus DSM 45627
3 reactions and 2 genes.
The model file names no subsystems; reactions are grouped by the subsystem or pathway that their identifiers have in BiGG, VMH, KEGG or MetaCyc, so a group may be only a fragment of its pathway.

1. Galactose 1 phosphate uridylyltransferase, EC 2.7.7.64
   Alpha-D-Galactose 1-phosphate + H+ + UTP ⇌ Diphosphate + UDPgalactose  (cytosol)
   Genes: WP_073391272.1

2. Beta-glucuronidase (tryptophanyl)
   H2O + Tryptophanyl-beta-D-glucuronide → D-Glucuronate + H+ + L-Tryptophan  (cytosol)
   Genes: WP_073391266.1

3. Glucuronosyltransferase (tryptophanyl)
   L-Tryptophan + UDP-D-glucuronate ⇌ UDP + Tryptophanyl-beta-D-glucuronide  (cytosol)